Organism: Georgenia subflava. Proteins placed by automatic annotation (unreviewed entries).

Member: glucuronate isomerase (EC 5.3.1.12). Genes: uxaC (GB881_10975, A0A6N7EGQ5)
  D-glucuronate = D-fructuronate [RHEA:13049]
  aldehydo-D-galacturonate = keto-D-tagaturonate [RHEA:27702]

Pathway: pentose and glucuronate interconversion (carbohydrate metabolism) in Georgenia subflava.
